CDK9: predicted functional interactions
Reactome functional interaction network. Organism: Homo sapiens.

CDK9 has a predicted functional interaction (classifier score) with ACTL6A (0.93), AFF1 (0.91), ANXA2 (0.88), ATAD5 (0.90), ATM (0.89), ATR (0.89), BRD4 (0.90), CBX3 (0.88), CCAR2 (0.90), CDC37 (0.89), CDC5L (0.88), CDK13 (0.92), CDK19 (0.92), CDK8 (0.95), CHEK1 (0.92), CLK3 (0.91), CLN5 (0.95), CLSPN (0.89), CREBBP (0.89), CSNK1A1 (0.88), CSNK1D (0.92), CSNK2A1 (0.92), CUL1 (0.89), DDX17 (0.88), DDX21 (0.88), DDX3X (0.93), DHX9 (0.88), DOT1L (0.89), EEF1D (0.88), ELAVL1 (0.92), EWSR1 (0.90), GATA1 (0.89), GATA2 (0.89), GATA6 (0.89), H2AX (0.89), HDAC4 (0.89), HEXIM1 (0.92), HLTF (0.88), HNRNPD (0.88), HNRNPH1 (0.89), HNRNPK (0.88), HNRNPU (0.88), HSP90AA1 (0.90), HSP90AB1 (0.96), HSPA5 (0.88), ILF3 (0.93), ING5 (0.90), IQGAP1 (0.88), LARP1 (0.89), LARP7 (0.93), MAP2K1 (0.90), MED1 (0.93), MED16 (0.90), MED26 (0.91), MED4 (0.90), MEPCE (0.91), MLH1 (0.89), MSH2 (0.93), MYBL2 (0.90), MYC (0.91), NBN (0.92), NFX1 (0.89), NONO (0.92), NPM1 (0.88), PARP1 (0.93), PCBP1 (0.88), POTEF (0.93), PPP1CA (0.89), PPP1R10 (0.93), PRDX1 (0.93), PRKDC (0.88), PRPF40A (0.90), PTBP1 (0.95), RACK1 (0.89), RAD21 (0.93), RB1 (0.91), RBM14 (0.92), RBM39 (0.88), RFC3 (0.89), RFC4 (0.93), RNF20 (0.93), RNF40 (0.89), RPA1 (0.93), RPA2 (0.94), RPL23A (0.90), RPS3 (0.93), RPS6 (0.90), RUNX1 (0.91), RUVBL1 (0.93), RUVBL2 (0.93), SF3B1 (0.93), SFPQ (0.92), SMARCB1 (0.93), SMC3 (0.88), SNW1 (0.89), SRPK2 (0.92), TAF7 (0.94), TARDBP (0.88), TOX4 (0.88), TRIM28 (0.88), TRRAP (0.89), UBE2A (0.89), UBR5 (0.88), WDR82 (0.97), WWP2 (0.91), XRCC6 (0.88), YBX1 (0.90), YY1 (0.89).